N(7)-methylguanine-tRNA biosynthesis in Sulfitobacter sediminilitoris

Class: tRNA modification. Proteins placed by automatic annotation (unreviewed entries).

Member: tRNA (guanine(46)-N(7))-methyltransferase (EC 2.1.1.33). Genes: trmB (GV827_08125, A0A6P0CDA4)
  guanosine(46) in tRNA + S-adenosyl-L-methionine = N(7)-methylguanosine(46) in tRNA + S-adenosyl-L-homocysteine [RHEA:42708]
